# Steroid degradation - Nocardia asteroides
KEGG pathway nad00984
Organism: Nocardia asteroides (Prokaryotes > Bacteria > Actinomycetota > Nocardia)
Projected from a reference pathway through KEGG orthologs, so not all of it need apply to this organism.
Class: Metabolism > Xenobiotics biodegradation and metabolism

## Reactions
* Cholesterol => Cholest-4-en-3-one. Cholesterol + Oxygen <=> Cholest-4-en-3-one + Hydrogen peroxide (R01459, EC 1.1.3.6). Catalysed by cholesterol oxidase: choA_1 (NCTC11293_01059), choD_2 (NCTC11293_03175), choD_3 (NCTC11293_03900), choD_4 (NCTC11293_04069), choB (NCTC11293_06070), choA_2 (NCTC11293_06206).
* Cholest-4-en-3-one => Delta4-Dafachronic acid. Cholest-4-en-3-one + 6 Reduced ferredoxin + 6 H+ + 3 Oxygen <=> Delta4-Dafachronic acid + 6 Oxidized ferredoxin + 4 H2O (R11357, EC 1.14.15.29). Catalysed by cholest-4-en-3-one 26-monooxygenase: NCTC11293_01279, NCTC11293_01796.
* Androstenedione => Androsta-1,4-diene-3,17-dione. Androstenedione + Acceptor <=> Androsta-1,4-diene-3,17-dione + Reduced acceptor (R09884, EC 1.3.99.4). Catalysed by 3-oxosteroid 1-dehydrogenase: kstD_1 (NCTC11293_01234), kstD_2 (NCTC11293_04402), ksdD (NCTC11293_04404).
* Androsta-1,4-diene-3,17-dione => 9alpha-Hydroxyandrosta-1,4-diene-3,17-dione. Androsta-1,4-diene-3,17-dione + 2 Reduced ferredoxin + 2 H+ + Oxygen <=> 9alpha-Hydroxyandrosta-1,4-diene-3,17-dione + 2 Oxidized ferredoxin + H2O (R09860, EC 1.14.15.30). Catalysed by 3-ketosteroid 9alpha-monooxygenase subunit A: kshA_1 (NCTC11293_01248), kshA_2 (NCTC11293_04392); 3-ketosteroid 9alpha-monooxygenase subunit B: hmp_1 (NCTC11293_04411), hmp_2 (NCTC11293_04696), hmp_4 (NCTC11293_06443).
* 3-Hydroxy-9,10-secoandrosta-1,3,5(10)-triene-9,17-dione => 3,4-Dihydroxy-9,10-secoandrosta-1,3,5(10)-triene-9,17-dione. 3-Hydroxy-9,10-secoandrosta-1,3,5(10)-triene-9,17-dione + Reduced FMN + Oxygen <=> 3,4-Dihydroxy-9,10-secoandrosta-1,3,5(10)-triene-9,17-dione + FMN + H2O (R09819, EC 1.14.14.12). Catalysed by 3-hydroxy-9,10-secoandrosta-1,3,5(10)-triene-9,17-dione monooxygenase: hsaA_2 (NCTC11293_01247), hsaA_4 (NCTC11293_04393); 3-hydroxy-9,10-secoandrosta-1,3,5(10)-triene-9,17-dione monooxygenase reductase component: hsaB_2 (NCTC11293_01244), hsaB_4 (NCTC11293_04400).
* 3,4-Dihydroxy-9,10-secoandrosta-1,3,5(10)-triene-9,17-dione => 3-Hydroxy-5,9,17-trioxo-4,5:9,10-disecoandrosta-1(10),2-dien-4-oate. 3,4-Dihydroxy-9,10-secoandrosta-1,3,5(10)-triene-9,17-dione + Oxygen <=> 3-Hydroxy-5,9,17-trioxo-4,5:9,10-disecoandrosta-1(10),2-dien-4-oate (R04597, EC 1.13.11.25). Catalysed by 3,4-dihydroxy-9,10-secoandrosta-1,3,5(10)-triene-9,17-dione 4,5-dioxygenase: hsaC_1 (NCTC11293_01245), hsaC_2 (NCTC11293_04394).
* 3-Hydroxy-5,9,17-trioxo-4,5:9,10-disecoandrosta-1(10),2-dien-4-oate => 3-[(3aS,4S,7aS)-7a-Methyl-1,5-dioxo-octahydro-1H-inden-4-yl]propanoate. 3-Hydroxy-5,9,17-trioxo-4,5:9,10-disecoandrosta-1(10),2-dien-4-oate + H2O <=> 3-[(3aS,4S,7aS)-7a-Methyl-1,5-dioxo-octahydro-1H-inden-4-yl]propanoate + (2Z,4Z)-2-Hydroxyhexa-2,4-dienoate (R09883, EC 3.7.1.17). Catalysed by 4,5:9,10-diseco-3-hydroxy-5,9,17-trioxoandrosta-1(10),2-diene-4-oate hydrolase: hsaD_2 (NCTC11293_01246), hsaD_4 (NCTC11293_04256).
* 3-[(3aS,4S,7aS)-7a-Methyl-1,5-dioxo-octahydro-1H-inden-4-yl]propanoate => 3-[(3aS,4S,7aS)-7a-Methyl-1,5-dioxo-octahydro-1H-inden-4-yl]propanoyl-CoA. ATP + 3-[(3aS,4S,7aS)-7a-Methyl-1,5-dioxo-octahydro-1H-inden-4-yl]propanoate + CoA <=> AMP + Diphosphate + 3-[(3aS,4S,7aS)-7a-Methyl-1,5-dioxo-octahydro-1H-inden-4-yl]propanoyl-CoA (R10769, EC 6.2.1.41). Catalysed by HIP---CoA ligase: fadD_1 (NCTC11293_01257).
* 5alpha-Androstane-3,17-dione => Androstenedione. 5alpha-Androstane-3,17-dione + Acceptor <=> Androstenedione + Reduced acceptor (R01834, EC 1.3.99.5). Catalysed by 3-oxo-5alpha-steroid 4-dehydrogenase: ifcA_1 (NCTC11293_03870), ifcA_2 (NCTC11293_04109).
* 5-Androstene-3,17-dione <=> Androstenedione (R09955, EC 5.3.3.1). Catalysed by steroid Delta-isomerase: ksi_1 (NCTC11293_01280), ksi_2 (NCTC11293_04403).
